L-kynurenine degradation in Agromyces aureus

Class: Amino-acid degradation. Proteins placed by automatic annotation (unreviewed entries).

Sub-pathway: L-alanine and anthranilate from L-kynurenine
Step 1 of 1: kynureninase (EC 3.7.1.3). Genes: ATC03_17775 (A0A191WJ87)
  L-kynurenine + H2O = anthranilate + L-alanine + H(+) [RHEA:16813]
  3-hydroxy-L-kynurenine + H2O = 3-hydroxyanthranilate + L-alanine + H(+) [RHEA:25143]
Step 1 of 1: kynureninase (EC 3.7.1.3). Genes: kynU (ATC03_02560, A0A191WC83)
  3-hydroxy-L-kynurenine + H2O = 3-hydroxyanthranilate + L-alanine + H(+) [RHEA:25143]
  L-kynurenine + H2O = anthranilate + L-alanine + H(+) [RHEA:16813]
